One subsystem of AGORA2 Staphylococcus aureus ST228 18412, a genome-scale metabolic model of Staphylococcus aureus ST228 18412, version 2.01: 4 reactions and 3 genes.

reaction | equation | compartment | EC | gene rule | PMID
5-aminosalicylic acid acetylation | 5-Aminosalicylic Acid (Mesalamine) [extracellular space] + Acetyl-CoA [cytosol] -> N-Acetyl-5-Aminosalicylic Acid [extracellular space] + CoA [cytosol] | several | - | 1075082.3.2540_49.peg | -
Glycerone Phosphate Phosphohydrolase (Fostamatinib) | O2 [extracellular space] + R788 (Fostamatinib) [extracellular space] -> CO2 [extracellular space] + H+ [cytosol] + phosphate [cytosol] + R406 [extracellular space] | several | - | 1075082.3.2468.peg | -
Cytidine Deaminase (Gemcitabine) | Gemcitabine + H2O + H+ -> 2,2-Difluorodeoxyuridine + Ammonium | cytosol | - | 1075082.3.1437.peg | -
5-aminosalicylic acid acetylation | Acetyl-CoA [cytosol] + Isoniazid [extracellular space] <-> N-Acetylisoniazid [extracellular space] + CoA [cytosol] | several | - | 1075082.3.2540_49.peg | -

Genes: 1075082.3.2540_49.peg, 1075082.3.2468.peg, 1075082.3.1437.peg

Subsystem: Drug metabolism